[NiFe] hydrogenase maturation in Helicobacter brantae

Class: Protein modification. Proteins placed by automatic annotation (unreviewed entries).

Member. Genes: hypF (CQA58_01160, A0A3D8J480)
  C-terminal L-cysteinyl-[HypE protein] + carbamoyl phosphate + ATP + H2O = C-terminal S-carboxamide-L-cysteinyl-[HypE protein] + AMP + phosphate + diphosphate + H(+) [RHEA:55636]
